EMBL GEMs Thermoanaerobacter italicus Ab9: Transport
Organism: Thermoanaerobacter italicus Ab9
85 reactions and 83 genes.
The model file names no subsystems; reactions are grouped by the subsystem or pathway that their identifiers have in BiGG, VMH, KEGG or MetaCyc, so a group may be only a fragment of its pathway.

reaction | equation | compartment | EC | gene rule | PMID
2HXMPt6: 2  hydroxymethyl phenol transport inout via proton symport | H+ [extracellular space] + 2 Hydroxymethyl phenol [extracellular space] <=> H+ [cytosol] + 2 Hydroxymethyl phenol [cytosol] | several | - | - | -
3AMPt6: 3  AMP transport inout via proton symport | 3'-AMP [extracellular space] + H+ [extracellular space] <=> H+ [cytosol] + 3'-AMP [cytosol] | several | - | - | -
3CMPt6: 3  CMP transport in via proton symport | 3'-cmp [extracellular space] + H+ [extracellular space] <=> H+ [cytosol] + 3'-cmp [cytosol] | several | - | - | -
3GMPt6: Guanosine 3  phsophate transport inout via proton symport | 3'-GMP [extracellular space] + H+ [extracellular space] <=> H+ [cytosol] + 3'-GMP [cytosol] | several | - | - | -
3UMPt6: 3  UMP transport in via proton symport | 3'-UMP [extracellular space] + H+ [extracellular space] <=> H+ [cytosol] + 3'-UMP [cytosol] | several | - | - | -
ABZtex: 4 aminobenzoate extracellular to cytosol | 4-Aminobenzoate [extracellular space] <=> 4-Aminobenzoate [cytosol] | several | - | - | -
ACGApts: N-Acetyl-D-glucosamine transport via PEP:Pyr PTS | Phosphoenolpyruvate [cytosol] + N-Acetyl-D-glucosamine [extracellular space] => N-Acetyl-D-glucosamine 6-phosphate [cytosol] + Pyruvate [cytosol] | several | - | WP_012994570.1 and WP_012995612.1 and WP_012995955.1 | -
AGMPTRCtpp: Agmatine/putrescine antiporter (periplasm) | Putrescine [cytosol] + Agmatine [periplasm] <=> Agmatine [cytosol] + Putrescine [periplasm] | several | - | WP_012994891.1 | -
ALAabc: L-alanine transport via ABC system | ATP [cytosol] + H2O [cytosol] + L-Alanine [extracellular space] => ADP [cytosol] + L-Alanine [cytosol] + H+ [cytosol] + Phosphate [cytosol] | several | - | WP_004397422.1 and WP_004397423.1 and WP_004397425.1 and WP_004397427.1 and WP_012994725.1 | -
ARBabc: L-arabinose transport via ABC system | ATP [cytosol] + H2O [cytosol] + L-Arabinose [extracellular space] => ADP [cytosol] + L-Arabinose [cytosol] + H+ [cytosol] + Phosphate [cytosol] | several | 3.6.3.17 | WP_012994844.1 and WP_012995685.1 and WP_012996026.1 | -
ARBTpts: Arbutin transport via PEPPyr PTS | Phosphoenolpyruvate [cytosol] + Arbutin [extracellular space] => Arbutin 6-phosphate [cytosol] + Pyruvate [cytosol] | several | - | - | -
BALAt2r: Beta Alanine transport in via proton symport | Beta-Alanine [extracellular space] + H+ [extracellular space] => Beta-Alanine [cytosol] + H+ [cytosol] | several | - | WP_012994891.1 | -
CA2abc1: Calcium efflux  via ABC system | ATP [cytosol] + Calcium [cytosol] + H2O [cytosol] => ADP [cytosol] + H+ [cytosol] + Phosphate [cytosol] + Calcium [extracellular space] | several | 3.6.3, 3.6.3.8 | WP_044018904.1 | -
CD2abc1: Cadmium transport out via ABC system | ATP [cytosol] + Cadmium [cytosol] + H2O [cytosol] => ADP [cytosol] + H+ [cytosol] + Phosphate [cytosol] + Cadmium [extracellular space] | several | 3.6.3.46 | WP_012996001.1 | -
CEL6abc: Oligo-cellulose (6) transport via ABC system | ATP [cytosol] + H2O [cytosol] + Cellulose (n=6 repeating units) [extracellular space] => ADP [cytosol] + H+ [cytosol] + Phosphate [cytosol] + Cellulose (n=6 repeating units) [cytosol] | several | - | WP_012994459.1 and WP_012994460.1 and WP_012994461.1 and WP_012994462.1 and WP_012994463.1 | -
CELabc: Oligo-cellulose transport via ABC system | ATP [cytosol] + H2O [cytosol] + Cellulose (n=4 repeating units) [extracellular space] => ADP [cytosol] + H+ [cytosol] + Phosphate [cytosol] + Cellulose (n=4 repeating units) [cytosol] | several | - | WP_012994459.1 and WP_012994460.1 and WP_012994461.1 and WP_012994462.1 and WP_012994463.1 | -
CELLBabc: Cellobiose transport via ATP transporter | ATP [cytosol] + H2O [cytosol] + Cellobiose [extracellular space] => ADP [cytosol] + H+ [cytosol] + Phosphate [cytosol] + Cellobiose [cytosol] | several | - | WP_012994459.1 and WP_012994460.1 and WP_012994461.1 and WP_012994462.1 and WP_012994463.1 | -
CELLBpts_1: Cellobiose transport via PEP:Pyr PTS | Phosphoenolpyruvate [cytosol] + Cellobiose [extracellular space] => Pyruvate [periplasm] + 6pgg c [cytosol] | several | - | WP_012994442.1 | -
CHLabc: Choline transport via ABC system | ATP [cytosol] + H2O [cytosol] + Choline [extracellular space] => ADP [cytosol] + Choline [cytosol] + H+ [cytosol] + Phosphate [cytosol] | several | - | WP_003867036.1 and WP_012995599.1 | -
CITt12: Citrate transport in via Ni complex | Citrate [extracellular space] + H+ [extracellular space] + Nickel [extracellular space] => Citrate [cytosol] + H+ [cytosol] + Nickel [cytosol] | several | - | - | -
COabc: Cobalt transport via ABC system | ATP [cytosol] + H2O [cytosol] + Co2+ [extracellular space] => ADP [cytosol] + Co2+ [cytosol] + H+ [cytosol] + Phosphate [cytosol] | several | - | (WP_012994512.1 and WP_012994513.1 and WP_012994514.1) or (WP_012995884.1 and WP_012995885.1 and WP_012995886.1) | -
CRNabc: L-carnitine transport via ABC system | ATP [cytosol] + H2O [cytosol] + L-Carnitine [extracellular space] => ADP [cytosol] + L-Carnitine [cytosol] + H+ [cytosol] + Phosphate [cytosol] | several | - | WP_003867036.1 and WP_012995599.1 | -
CSNt2: Cytosine transport in via proton symport | Cytosine [extracellular space] + H+ [extracellular space] => Cytosine [cytosol] + H+ [cytosol] | several | - | WP_012994249.1 | -
Cut1: Copper export via ATPase | ATP [cytosol] + Cu2+ [cytosol] + H2O [cytosol] => ADP [cytosol] + H+ [cytosol] + Phosphate [cytosol] + Cu2+ [extracellular space] | several | 3.6.3.4 | WP_012995631.1 or WP_012995634.1 | -
CYSGLYt2ir: Cys Gly transport in via symport | Cys-Gly [extracellular space] + H+ [extracellular space] => Cys-Gly [cytosol] + H+ [cytosol] | several | - | - | -
DALAt2r: D-alanine transport via proton symport | D-Alanine [extracellular space] + H+ [extracellular space] <=> D-Alanine [cytosol] + H+ [cytosol] | several | - | WP_012994891.1 | -
DDCAt2pp: Dodecanoate transport via proton symport | Dodecanoate (n-C12:0) [periplasm] + H+ [periplasm] => Dodecanoate (n-C12:0) [cytosol] + H+ [cytosol] | several | - | - | -
DEXTRINt2: Dextrin transport in via proton symport | H+ [extracellular space] + Dextrin [extracellular space] => H+ [cytosol] + Dextrin [cytosol] | several | - | - | -
DHAt: Dihydroxyacetone transport via facilitated diffusion | Dihydroxyacetone [extracellular space] <=> Dihydroxyacetone [cytosol] | several | - | - | -
DSERt2: D-serine transport via proton symport | H+ [extracellular space] + D-Serine [extracellular space] <=> H+ [cytosol] + D-Serine [cytosol] | several | - | WP_012994891.1 | -
FE2abc: Iron (II) transport via ABC system | ATP [cytosol] + H2O [cytosol] + Fe2+ [extracellular space] => ADP [cytosol] + Fe2+ [cytosol] + H+ [cytosol] + Phosphate [cytosol] | several | - | WP_012994368.1 or WP_012995486.1 or (WP_003868055.1 and WP_003868057.1) | -
FRUpts: D-fructose transport via PEP:Pyr PTS | Phosphoenolpyruvate [cytosol] + D-Fructose [extracellular space] => D-Fructose 1-phosphate [cytosol] + Pyruvate [cytosol] | several | - | WP_012996151.1 or WP_012996152.1 or (WP_012995956.1 and WP_012995957.1) or (WP_012994649.1 and WP_012995612.1 and WP_012995955.1) | -
GALTpts: Galactitol transport via PEP:Pyr PTS | Phosphoenolpyruvate [cytosol] + Galactitol [extracellular space] => Galactitol 1-phosphate [cytosol] + Pyruvate [cytosol] | several | - | WP_012994329.1 and WP_012994625.1 and WP_012994627.1 | -
GLCNt2r: D-gluconate transport via proton symport, reversible | D-Gluconate [extracellular space] + H+ [extracellular space] <=> D-Gluconate [cytosol] + H+ [cytosol] | several | - | WP_012995440.1 | -
GLCpts: D-glucose transport via PEP:Pyr PTS | Phosphoenolpyruvate [cytosol] + D-Glucose [extracellular space] => D-Glucose 6-phosphate [cytosol] + Pyruvate [cytosol] | several | - | WP_012994571.1 and WP_012995612.1 and WP_012995955.1 | -
GLUabc: L-glutamate transport via ABC system | ATP [cytosol] + H2O [cytosol] + L-Glutamate [extracellular space] => ADP [cytosol] + L-Glutamate [cytosol] + H+ [cytosol] + Phosphate [cytosol] | several | 3.6.3.21 | WP_012994635.1 and WP_012994636.1 | -
GLUCAN2abc: Glucan transport via ATP transporter | ATP [cytosol] + H2O [cytosol] + Beta-1,3/1,4-glucan (Barley, n=6, Glc beta1->3,4 Glc) [extracellular space] => ADP [cytosol] + H+ [cytosol] + Phosphate [cytosol] + Beta-1,3/1,4-glucan (Barley, n=6, Glc beta1->3,4 Glc) [cytosol] | several | - | - | -
GLUCANabc: Glucan transport via ATP transporter | ATP [cytosol] + H2O [cytosol] + Beta-1,3/1,4-glucan (Barley, n=4, Glc beta1->3,4 Glc) [extracellular space] => ADP [cytosol] + H+ [cytosol] + Phosphate [cytosol] + Beta-1,3/1,4-glucan (Barley, n=4, Glc beta1->3,4 Glc) [cytosol] | several | - | - | -
GLYBt2r: Glycine betaine transport via proton symport, reversible | Glycine betaine [extracellular space] + H+ [extracellular space] <=> Glycine betaine [cytosol] + H+ [cytosol] | several | - | - | -
GLYC3Pabc: Sn-Glycerol 3-phosphate transport via ABC system | ATP [cytosol] + H2O [cytosol] + Glycerol 3-phosphate [extracellular space] => ADP [cytosol] + Glycerol 3-phosphate [cytosol] + H+ [cytosol] + Phosphate [cytosol] | several | 3.6.3.20 | WP_012995621.1 and WP_012995743.1 and WP_012995944.1 and WP_012995945.1 | -
GLYCOGENt: Glycogen transport in | Glycogen [extracellular space] => Glycogen [cytosol] | several | - | - | -
GLYCt1: Glycerol transport via uniport (facilitated diffusion) | Glycerol [extracellular space] => Glycerol [cytosol] | several | - | WP_012995764.1 | -
HDCAt2pp: Hexadecanoate transport via proton symport | H+ [periplasm] + Hexadecanoate (n-C16:0) [periplasm] => H+ [cytosol] + Hexadecanoate (n-C16:0) [cytosol] | several | - | - | -
HISt2r: L histidine reversible transport via proton symport | H+ [extracellular space] + L-Histidine [extracellular space] <=> H+ [cytosol] + L-Histidine [cytosol] | several | - | WP_012994891.1 | -
HQNt6: Hydroquinone transport inout via proton symport | H+ [extracellular space] + Hydroquinone [extracellular space] <=> H+ [cytosol] + Hydroquinone [cytosol] | several | - | - | -
ILEabc: L-isoleucine transport via ABC system | ATP [cytosol] + H2O [cytosol] + L-Isoleucine [extracellular space] => ADP [cytosol] + H+ [cytosol] + L-Isoleucine [cytosol] + Phosphate [cytosol] | several | - | WP_004397422.1 and WP_004397423.1 and WP_004397425.1 and WP_004397427.1 and WP_012994725.1 | -
LCTSabc: Lactose transport via ABC system (import) | ATP [cytosol] + H2O [cytosol] + Lactose [extracellular space] => ADP [cytosol] + H+ [cytosol] + Lactose [cytosol] + Phosphate [cytosol] | several | - | WP_012995701.1 and WP_012995702.1 and WP_012995703.1 | -
LEUabc: L-leucine transport via ABC system | ATP [cytosol] + H2O [cytosol] + L-Leucine [extracellular space] => ADP [cytosol] + H+ [cytosol] + L-Leucine [cytosol] + Phosphate [cytosol] | several | - | WP_004397422.1 and WP_004397423.1 and WP_004397425.1 and WP_004397427.1 and WP_012994725.1 | -
LMN2abc: Laminoribiose transport via ABC-transporter | ATP [cytosol] + H2O [cytosol] + Laminaribiose [extracellular space] => ADP [cytosol] + H+ [cytosol] + Phosphate [cytosol] + Laminaribiose [cytosol] | several | - | - | -
MALTabc: Maltose transport via ABC system | ATP [cytosol] + H2O [cytosol] + Maltose [extracellular space] => ADP [cytosol] + H+ [cytosol] + Maltose [cytosol] + Phosphate [cytosol] | several | 3.6.3.19 | WP_012995621.1 and WP_012995743.1 and WP_012995944.1 and WP_012995945.1 | -
MALTHPabc | ATP [cytosol] + H2O [cytosol] + Maltoheptaose [extracellular space] => ADP [cytosol] + H+ [cytosol] + Maltoheptaose [cytosol] + Phosphate [cytosol] | several | - | - | -
MANBabc: Mannobiose transport via ABC transporter | ATP [cytosol] + H2O [cytosol] + Mannobiose (beta-1,4) [extracellular space] => ADP [cytosol] + H+ [cytosol] + Phosphate [cytosol] + Mannobiose (beta-1,4) [cytosol] | several | - | WP_012994459.1 and WP_012994460.1 and WP_012994461.1 and WP_012994462.1 and WP_012994463.1 | -
MANpts: D-mannose transport via PEP:Pyr PTS | Phosphoenolpyruvate [cytosol] + D-Mannose [extracellular space] => D-Mannose 6-phosphate [cytosol] + Pyruvate [cytosol] | several | - | WP_012995957.1 or (WP_012995612.1 and WP_012995955.1 and WP_012995957.1) | -
MANTRabc: Mannotriose transport via ABC transporter | ATP [cytosol] + H2O [cytosol] + Mannotriose (beta-1,4) [extracellular space] => ADP [cytosol] + H+ [cytosol] + Phosphate [cytosol] + Mannotriose (beta-1,4) [cytosol] | several | - | WP_012994459.1 and WP_012994460.1 and WP_012994461.1 and WP_012994462.1 and WP_012994463.1 | -
MANTTRabc: Mannotetraose transport via ABC transporter | ATP [cytosol] + H2O [cytosol] + Mannotetraose [extracellular space] => ADP [cytosol] + H+ [cytosol] + Phosphate [cytosol] + Mannotetraose [cytosol] | several | - | WP_012994459.1 and WP_012994460.1 and WP_012994461.1 and WP_012994462.1 and WP_012994463.1 | -
METabc: L-methionine transport via ABC system | ATP [cytosol] + H2O [cytosol] + L-Methionine [extracellular space] => ADP [cytosol] + H+ [cytosol] + L-Methionine [cytosol] + Phosphate [cytosol] | several | - | WP_012995377.1 and WP_012995378.1 and WP_012995379.1 | -
MGt5: Magnesium transport in/out via permease (no H+) | Magnesium [extracellular space] => Magnesium [cytosol] | several | - | WP_012994749.1 | -
MNabc: Manganese transport via ABC system | ATP [cytosol] + H2O [cytosol] + Mn2+ [extracellular space] => ADP [cytosol] + H+ [cytosol] + Mn2+ [cytosol] + Phosphate [cytosol] | several | 3.6.3.35 | WP_012994466.1 and WP_012994467.1 | -
MNLpts: Mannitol transport via PEP:Pyr PTS | Phosphoenolpyruvate [cytosol] + D-Mannitol [extracellular space] => D-Mannitol 1-phosphate [cytosol] + Pyruvate [cytosol] | several | - | WP_012994449.1 and WP_012995612.1 and WP_012995955.1 | -
MNt2: Manganese transport in via proton symport | H+ [extracellular space] + Mn2+ [extracellular space] => H+ [cytosol] + Mn2+ [cytosol] | several | - | WP_012995943.1 | -
NH4tpp_1: Ammonia ireversible transport (periplasm) | H+ [periplasm] + Ammonium [periplasm] => H+ [cytosol] + Ammonium [cytosol] | several | - | WP_004397468.1 | -
OAO5t3pp: O-antigen unit (O5) translocase | H+ [periplasm] + Undecaprenyl diphosphate galactose-rhamnose-mannose-abequose-acetyl [cytosol] => H+ [cytosol] + Undecaprenyl diphosphate galactose-rhamnose-mannose-abequose-acetyl [periplasm] | several | - | - | -
OAO5t3ex: O-antigen unit (O5) translocase | Undecaprenyl diphosphate galactose-rhamnose-mannose-abequose-acetyl [periplasm] => Undecaprenyl diphosphate galactose-rhamnose-mannose-abequose-acetyl [extracellular space] | several | - | - | -
OCDCAt2pp: Octadecanoate transport via proton symport | H+ [periplasm] + Octadecanoate (n-C18:0) [periplasm] => H+ [cytosol] + Octadecanoate (n-C18:0) [cytosol] | several | - | - | -
OCDCEAt2pp: Octadecenoate transport via proton symport | H+ [periplasm] + Octadecenoate (n-C18:1) [periplasm] => H+ [cytosol] + Octadecenoate (n-C18:1) [cytosol] | several | - | - | -
PACt2r | H+ [extracellular space] + Phenylacetic acid [extracellular space] <=> H+ [cytosol] + Phenylacetic acid [cytosol] | several | - | - | -
PHEt2r: L phenylalanine reversible transport via proton symport | H+ [extracellular space] + L-Phenylalanine [extracellular space] <=> H+ [cytosol] + L-Phenylalanine [cytosol] | several | - | WP_012994891.1 | -
PIabc: Phosphate transport via ABC system | ATP [cytosol] + H2O [cytosol] + Phosphate [extracellular space] => ADP [cytosol] + H+ [cytosol] + 2 Phosphate [cytosol] | several | 3.6.3.27 | WP_012995457.1 or (WP_003867036.1 and WP_012995458.1 and WP_012995459.1 and WP_012995460.1) | -
PIt7: Phosphate transport in/out via three Na+ symporter | 3 Sodium [extracellular space] + Phosphate [extracellular space] => 3 Sodium [cytosol] + Phosphate [cytosol] | several | - | WP_012995770.1 | -
PROabc: L-proline transport via ABC system | ATP [cytosol] + H2O [cytosol] + L-Proline [extracellular space] => ADP [cytosol] + H+ [cytosol] + Phosphate [cytosol] + L-Proline [cytosol] | several | - | (WP_003867036.1 and WP_012995599.1) or (WP_012994885.1 and WP_012995599.1) | -
RIBFLVt2: Riboflavin transport in via proton symport | H+ [extracellular space] + Riboflavin [extracellular space] => H+ [cytosol] + Riboflavin [cytosol] | several | - | WP_012994660.1 | -
RNF: Ferredoxin:NAD oxidoreductase ( 2 protons traslocation) | 3 H+ [cytosol] + NAD+ [cytosol] + Ferredoxin (reduced form 4:2) [cytosol] => NADH [cytosol] + 2 H+ [extracellular space] + Ferredoxin (oxidized form 4:2) [cytosol] | several | - | WP_012994287.1 and WP_012994288.1 and WP_012994289.1 and WP_012994290.1 and WP_012994291.1 and WP_012994292.1 | -
SALCpts: Salicin transport via PEP:Pyr PTS | Phosphoenolpyruvate [cytosol] + Salicin [extracellular space] => Pyruvate [cytosol] + Salicin 6-phosphate [cytosol] | several | - | - | -
SERt2r: L serine reversible transport via proton symport | H+ [extracellular space] + L-Serine [extracellular space] <=> H+ [cytosol] + L-Serine [cytosol] | several | - | WP_012994891.1 | -
St: Sulfur diffusion | Sulfur [extracellular space] <=> Sulfur [cytosol] | several | - | none (spontaneous) | -
TARTRt7: Tartrate/succinate antiporter | Succinate [cytosol] + L-tartrate [extracellular space] <=> L-tartrate [cytosol] + Succinate [extracellular space] | several | - | - | -
TRPt2r: L tryptophan reversible transport via proton symport | H+ [extracellular space] + L-Tryptophan [extracellular space] <=> H+ [cytosol] + L-Tryptophan [cytosol] | several | - | WP_012994891.1 | -
TTDCAt2pp: Tetradecanoate transport via proton symport | H+ [periplasm] + Tetradecanoate (n-C14:0) [periplasm] => H+ [cytosol] + Tetradecanoate (n-C14:0) [cytosol] | several | - | - | -
TYRt2r: L tyrosine reversible transport via proton symport | H+ [extracellular space] + L-Tyrosine [extracellular space] <=> H+ [cytosol] + L-Tyrosine [cytosol] | several | - | WP_012994891.1 | -
VALabc: L-valine transport via ABC system | ATP [cytosol] + H2O [cytosol] + L-Valine [extracellular space] => ADP [cytosol] + H+ [cytosol] + Phosphate [cytosol] + L-Valine [cytosol] | several | - | WP_004397422.1 and WP_004397423.1 and WP_004397425.1 and WP_004397427.1 and WP_012994725.1 | -
XYL3abc: Xylotriose ABC transport | ATP [cytosol] + H2O [cytosol] + Xylotriose [extracellular space] => ADP [cytosol] + H+ [cytosol] + Phosphate [cytosol] + Xylotriose [cytosol] | several | - | - | -
XYLabc: D-xylose transport via ABC system | ATP [cytosol] + H2O [cytosol] + D-Xylose [extracellular space] => ADP [cytosol] + H+ [cytosol] + Phosphate [cytosol] + D-Xylose [cytosol] | several | - | (WP_012994404.1 and WP_012994405.1 and WP_012994406.1) or (WP_012994561.1 and WP_012995671.1 and WP_012995672.1) | -
XYLANabc: Oligo-xylan ABC transport | ATP [cytosol] + H2O [cytosol] + Xylan (4 backbone units, 1 glcur side chain) [extracellular space] => ADP [cytosol] + H+ [cytosol] + Phosphate [cytosol] + Xylan (4 backbone units, 1 glcur side chain) [cytosol] | several | - | - | -
XYLBabc: Xylobiose ABC transport | ATP [cytosol] + H2O [cytosol] + Xylobiose [extracellular space] => ADP [cytosol] + H+ [cytosol] + Phosphate [cytosol] + Xylobiose [cytosol] | several | - | - | -
ZNabc: Zinc transport via ABC system | ATP [cytosol] + H2O [cytosol] + Zinc [extracellular space] => ADP [cytosol] + H+ [cytosol] + Phosphate [cytosol] + Zinc [cytosol] | several | 3.6.3.5 | WP_012994466.1 and WP_012994467.1 | -

Genes: WP_012994570.1, WP_012995612.1, WP_012995955.1, WP_012994891.1, WP_004397422.1, WP_004397423.1, WP_004397425.1, WP_004397427.1, WP_012994725.1, WP_012994844.1, WP_012995685.1, WP_012996026.1, WP_044018904.1, WP_012996001.1, WP_012994459.1, WP_012994460.1, WP_012994461.1, WP_012994462.1, WP_012994463.1, WP_012994442.1, WP_003867036.1, WP_012995599.1, WP_012994512.1, WP_012994513.1, WP_012994514.1, WP_012995884.1, WP_012995885.1, WP_012995886.1, WP_012994249.1, WP_012995631.1, WP_012995634.1, WP_012994368.1, WP_012995486.1, WP_003868055.1, WP_003868057.1, WP_012996151.1, WP_012996152.1, WP_012995956.1, WP_012995957.1, WP_012994649.1, WP_012994329.1, WP_012994625.1, WP_012994627.1, WP_012995440.1, WP_012994571.1, WP_012994635.1, WP_012994636.1, WP_012995621.1, WP_012995743.1, WP_012995944.1, WP_012995945.1, WP_012995764.1, WP_012995701.1, WP_012995702.1, WP_012995703.1, WP_012995377.1, WP_012995378.1, WP_012995379.1, WP_012994749.1, WP_012994466.1, WP_012994467.1, WP_012994449.1, WP_012995943.1, WP_004397468.1, WP_012995457.1, WP_012995458.1, WP_012995459.1, WP_012995460.1, WP_012995770.1, WP_012994885.1, WP_012994660.1, WP_012994287.1, WP_012994288.1, WP_012994289.1, WP_012994290.1, WP_012994291.1, WP_012994292.1, WP_012994404.1, WP_012994405.1, WP_012994406.1, WP_012994561.1, WP_012995671.1, WP_012995672.1